# Integrated stress response (ISR) signaling pathway - Primulina eburnea
KEGG pathway pebu04156
Organism: Primulina eburnea (Eukaryotes > Plants > Eudicots > African violet family)
Derived from the reference map by orthology, which does not show that the pathway is active here.
Class: Cellular Processes > Cell growth and death

Genes
140821494: luminal-binding protein 5-like [K09490; EC 5.6.1.10]
140826460: luminal-binding protein 5-like [K09490; EC 5.6.1.10]
140840964: luminal-binding protein 5 [K09490; EC 5.6.1.10]
140828708: uncharacterized protein [K16195; EC 2.7.11.1]
140827724: eIF-2-alpha kinase GCN2 [K16196; EC 2.7.11.1]
140814902: autophagy-related protein 8C-like [K08341]
140825221: autophagy-related protein 8f-like [K08341]
140828885: autophagy-related protein 8f [K08341]
140834640: autophagy-related protein 8f-like [K08341]
140834674: autophagy-related protein 8C-like [K08341]
140841238: autophagy-related protein 8i-like [K08341]
140804404: heat shock protein 83 [K04079]
140819193: heat shock protein 83-like isoform X1 [K04079]
140828957: heat shock cognate protein 80 [K04079]
140834705: heat shock cognate protein 80-like [K04079]
140821553: mitochondrial metalloendopeptidase OMA1-like [K23010; EC 3.4.24.-]
140825771: mitochondrial metalloendopeptidase OMA1-like [K23010; EC 3.4.24.-]
140826842: lon protease homolog, mitochondrial [K08675; EC 3.4.21.53]
140806570: eukaryotic translation initiation factor 2 subunit alpha homolog [K03237]
140817128: eukaryotic translation initiation factor 2 subunit alpha homolog [K03237]
140830768: eukaryotic translation initiation factor 2 subunit alpha homolog [K03237]
140823103: eukaryotic translation initiation factor 2 subunit beta isoform X1 [K03238]
140804700: eukaryotic translation initiation factor 2 subunit gamma-like [K03242]
140809412: uncharacterized protein [K03242]
140830766: eukaryotic translation initiation factor 2 subunit gamma-like [K03242]
140833921: eukaryotic translation initiation factor 2 subunit gamma-like isoform X1 [K03242]
140829175: uncharacterized protein [K03239]
140834904: uncharacterized protein [K03239]
140811764: uncharacterized protein [K03754]
140814419: uncharacterized protein [K03754]
140840048: translation initiation factor eIF2B subunit gamma-like [K03241]
140842352: translation initiation factor eIF2B subunit gamma-like [K03241]
140806210: uncharacterized protein [K03680]
140836327: translation initiation factor eIF2B subunit delta-like [K03680]
140838361: translation initiation factor eIF2B subunit delta-like [K03680]
140823658: uncharacterized protein isoform X1 [K03240]
140841729: uncharacterized protein [K03240]
trnM-CAU (34730766): (RefSeq) tRNA-Met [K14230]
trnM-CAU (34730812): (RefSeq) tRNA-Met [K14230]
trnI-CAU (34730834): (RefSeq) tRNA-Ile [K14230]
trnM-CAU (34730894): (RefSeq) tRNA-Met [K14230]
140809790: serine/threonine-protein phosphatase PP1 isozyme 9-like isoform X1 [K06269; EC 3.1.3.16]
140811766: serine/threonine-protein phosphatase PP1 isozyme 3-like isoform X1 [K06269; EC 3.1.3.16]
140814620: serine/threonine-protein phosphatase PP1 isozyme 3-like isoform X1 [K06269; EC 3.1.3.16]
140823093: serine/threonine-protein phosphatase PP1 isozyme 2-like isoform X1 [K06269; EC 3.1.3.16]
140823366: serine/threonine-protein phosphatase PP1 isozyme 9-like [K06269; EC 3.1.3.16]
140824233: serine/threonine-protein phosphatase PP1 isozyme 3 [K06269; EC 3.1.3.16]
140829768: serine/threonine-protein phosphatase PP1 [K06269; EC 3.1.3.16]
140830905: serine/threonine-protein phosphatase PP1 isozyme 2-like [K06269; EC 3.1.3.16]
140834021: serine/threonine-protein phosphatase PP1 isozyme 2 [K06269; EC 3.1.3.16]
140823842: heat shock 70 kDa protein, mitochondrial [K04043]
140841915: heat shock 70 kDa protein, mitochondrial-like [K04043]
140808944: ruBisCO large subunit-binding protein subunit alpha [K04077; EC 5.6.1.7]
140809765: ruBisCO large subunit-binding protein subunit beta, chloroplastic [K04077; EC 5.6.1.7]
140810045: chaperonin 60 subunit beta 4, chloroplastic-like isoform X1 [K04077; EC 5.6.1.7]
140819357: chaperonin CPN60-like 2, mitochondrial [K04077; EC 5.6.1.7]
140819743: LOW QUALITY PROTEIN: chaperonin 60 subunit alpha 2, chloroplastic-like [K04077; EC 5.6.1.7]
140827425: LOW QUALITY PROTEIN: chaperonin CPN60-2, mitochondrial-like [K04077; EC 5.6.1.7]
140833031: chaperonin CPN60-2, mitochondrial-like [K04077; EC 5.6.1.7]
140834788: ruBisCO large subunit-binding protein subunit alpha-like [K04077; EC 5.6.1.7]
140836771: LOW QUALITY PROTEIN: ruBisCO large subunit-binding protein subunit beta, chloroplastic-like [K04077; EC 5.6.1.7]
140823831: LOW QUALITY PROTEIN: serine/threonine-protein kinase TOR-like [K07203; EC 2.7.11.1]
140804790: regulatory-associated protein of TOR 1-like isoform X1 [K07204]
140818246: LOW QUALITY PROTEIN: regulatory-associated protein of TOR 1-like [K07204]
140825317: target of rapamycin complex subunit LST8-like isoform X1 [K08266]
140832221: LOW QUALITY PROTEIN: target of rapamycin complex subunit LST8-1-like [K08266]
140820796: uncharacterized protein [K11137]
140811684: uncharacterized protein [K20403]
